EMBL GEMs Bacillus anthracis str Ames: Transport
Organism: Bacillus anthracis str Ames
99 reactions and 119 genes.
The model file names no subsystems; reactions are grouped by the subsystem or pathway that their identifiers have in BiGG, VMH, KEGG or MetaCyc, so a group may be only a fragment of its pathway.

reaction | equation | compartment | EC | gene rule | PMID
2  hydroxymethyl phenol transport inout via proton symport | H+ [extracellular space] + 2 Hydroxymethyl phenol [extracellular space] <-> H+ [cytosol] + 2 Hydroxymethyl phenol [cytosol] | several | - | - | -
2 Phosphoglycolate transport inout via proton symport | H+ [extracellular space] + 2-Phosphoglycolate [extracellular space] <-> 2-Phosphoglycolate [cytosol] + H+ [cytosol] | several | - | - | -
3  AMP transport inout via proton symport | 3'-AMP [extracellular space] + H+ [extracellular space] <-> H+ [cytosol] + 3'-AMP [cytosol] | several | - | - | -
3  CMP transport in via proton symport | 3'-cmp [extracellular space] + H+ [extracellular space] <-> H+ [cytosol] + 3'-cmp [cytosol] | several | - | - | -
Guanosine 3  phsophate transport inout via proton symport | 3'-GMP [extracellular space] + H+ [extracellular space] <-> H+ [cytosol] + 3'-GMP [cytosol] | several | - | - | -
3  UMP transport in via proton symport | 3'-UMP [extracellular space] + H+ [extracellular space] <-> H+ [cytosol] + 3'-UMP [cytosol] | several | - | - | -
L arabinitol transport via passive diffusion | L Arabinitol [extracellular space] <-> L Arabinitol [cytosol] | several | - | - | -
N-Acetyl-D-glucosamine transport via PEP:Pyr PTS | Phosphoenolpyruvate [cytosol] + N-Acetyl-D-glucosamine [extracellular space] -> N-Acetyl-D-glucosamine 6-phosphate [cytosol] + Pyruvate [cytosol] | several | - | NP_843038.1 and NP_846501.1 and NP_846502.1 | -
Adenosine transport in via proton symport | Adenosine [extracellular space] + H+ [extracellular space] -> Adenosine [cytosol] + H+ [cytosol] | several | - | NP_847475.1 | -
Arbutin transport via PEPPyr PTS | Phosphoenolpyruvate [cytosol] + Arbutin [extracellular space] -> Arbutin 6-phosphate [cytosol] + Pyruvate [cytosol] | several | - | - | -
L asparagine reversible transport via proton symport | L-Asparagine [extracellular space] + H+ [extracellular space] <-> L-Asparagine [cytosol] + H+ [cytosol] | several | - | NP_842922.1 | -
L aspartate reversible transport via proton symport | L-Aspartate [extracellular space] + H+ [extracellular space] <-> L-Aspartate [cytosol] + H+ [cytosol] | several | - | NP_842922.1 or NP_843906.1 | -
Beta Alanine transport in via proton symport | Beta-Alanine [extracellular space] + H+ [extracellular space] -> Beta-Alanine [cytosol] + H+ [cytosol] | several | - | NP_846103.1 | -
Butanesulfonate transport via ABC system | ATP [cytosol] + H2O [cytosol] + Butanesulfonate [extracellular space] -> ADP [cytosol] + H+ [cytosol] + Phosphate [cytosol] + Butanesulfonate [cytosol] | several | - | NP_845256.1 and NP_845257.1 and NP_845258.1 | -
Cadmium transport out via ABC system | ATP [cytosol] + Cadmium [cytosol] + H2O [cytosol] -> ADP [cytosol] + H+ [cytosol] + Phosphate [cytosol] + Cadmium [extracellular space] | several | 3.6.3.46 | NP_842954.1 or NP_843128.1 | -
Cadminum transport out via antiport | Cadmium [cytosol] + H+ [extracellular space] + Potassium [extracellular space] -> H+ [cytosol] + Potassium [cytosol] + Cadmium [extracellular space] | several | - | NP_844186.1 | -
Choline transport via ABC system | ATP [cytosol] + H2O [cytosol] + Choline [extracellular space] -> ADP [cytosol] + Choline [cytosol] + H+ [cytosol] + Phosphate [cytosol] | several | - | NP_844665.1 and NP_844666.1 | -
Cobalt transport via ABC system | ATP [cytosol] + H2O [cytosol] + Co2+ [extracellular space] -> ADP [cytosol] + Co2+ [cytosol] + H+ [cytosol] + Phosphate [cytosol] | several | - | (NP_845003.1 and NP_845004.1) or (NP_842707.1 and NP_842708.1 and NP_842709.1) | -
L-carnitine transport via ABC system | ATP [cytosol] + H2O [cytosol] + L-Carnitine [extracellular space] -> ADP [cytosol] + L-Carnitine [cytosol] + H+ [cytosol] + Phosphate [cytosol] | several | - | NP_844665.1 and NP_844666.1 | -
Copper export via ATPase | ATP [cytosol] + Cu2+ [cytosol] + H2O [cytosol] -> ADP [cytosol] + H+ [cytosol] + Phosphate [cytosol] + Cu2+ [extracellular space] | several | 3.6.3.4 | NP_844321.1 or NP_846109.1 | -
Cytidine transport in via proton symport | Cytidine [extracellular space] + H+ [extracellular space] -> Cytidine [cytosol] + H+ [cytosol] | several | - | NP_844304.1 or NP_845324.1 or NP_847475.1 or NP_847639.1 | -
D-alanine transport via proton symport | D-Alanine [extracellular space] + H+ [extracellular space] <-> D-Alanine [cytosol] + H+ [cytosol] | several | - | NP_843169.1 or NP_844763.1 or NP_845795.1 or NP_847477.1 | -
Dextrin transport in via proton symport | H+ [extracellular space] + Dextrin [extracellular space] -> H+ [cytosol] + Dextrin [cytosol] | several | - | - | -
Dipeptide transport via ABC system  cgly | ATP [cytosol] + H2O [cytosol] + Cys-Gly [extracellular space] -> ADP [cytosol] + Cys-Gly [cytosol] + H+ [cytosol] + Phosphate [cytosol] | several | - | NP_842748.1 and NP_842749.1 and NP_842752.1 and NP_843670.1 | -
D-serine transport via proton symport | H+ [extracellular space] + D-Serine [extracellular space] <-> H+ [cytosol] + D-Serine [cytosol] | several | - | NP_844763.1 or NP_845795.1 | -
Ethanesulfonate transport via ABC system | ATP [cytosol] + H2O [cytosol] + Ethanesulfonate [extracellular space] -> ADP [cytosol] + H+ [cytosol] + Phosphate [cytosol] + Ethanesulfonate [cytosol] | several | - | NP_845256.1 and NP_845257.1 and NP_845258.1 | -
Iron (II) transport via ABC system | ATP [cytosol] + H2O [cytosol] + Fe2+ [extracellular space] -> ADP [cytosol] + Fe2+ [cytosol] + H+ [cytosol] + Phosphate [cytosol] | several | - | NP_846886.1 or NP_847255.1 or (NP_845808.1 and NP_846115.1 and NP_846116.1) | -
Iron  III  dicitrate transport via ABC system | ATP [cytosol] + H2O [cytosol] + 2 Citrate [extracellular space] + Fe3+ [extracellular space] -> ADP [cytosol] + 2 Citrate [cytosol] + Fe3+ [cytosol] + H+ [cytosol] + Phosphate [cytosol] | several | - | NP_843146.1 and NP_843147.1 and NP_843148.1 | -
Formate transport in via proton symport | Formate [extracellular space] + H+ [extracellular space] -> Formate [cytosol] + H+ [cytosol] | several | - | NP_845893.1 | -
D-fructose transport via PEP:Pyr PTS | Phosphoenolpyruvate [cytosol] + D-Fructose [extracellular space] -> D-Fructose 1-phosphate [cytosol] + Pyruvate [cytosol] | several | - | NP_846097.1 or (NP_846097.1 and NP_846501.1 and NP_846502.1) | -
D-galactose transport via ABC system | ATP [cytosol] + H2O [cytosol] + D-Galactose [extracellular space] -> ADP [cytosol] + D-Galactose [cytosol] + H+ [cytosol] + Phosphate [cytosol] | several | 3.6.3.17 | - | -
Galactitol transport via PEP:Pyr PTS | Phosphoenolpyruvate [cytosol] + Galactitol [extracellular space] -> Galactitol 1-phosphate [cytosol] + Pyruvate [cytosol] | several | - | - | -
D-galacturonate transport via proton symport, reversible | D-Galacturonate [extracellular space] + H+ [extracellular space] <-> D-Galacturonate [cytosol] + H+ [cytosol] | several | - | NP_845565.1 | -
D gluconate transport via proton symport | H+ [extracellular space] + D Gluconate [extracellular space] -> H+ [cytosol] + D Gluconate [cytosol] | several | - | NP_842728.1 | -
D-glucose transport via PEP:Pyr PTS | Phosphoenolpyruvate [cytosol] + D-Glucose [extracellular space] -> D-Glucose 6-phosphate [cytosol] + Pyruvate [cytosol] | several | - | NP_846501.1 and NP_846502.1 and NP_846503.1 | -
D-glucuronate transport via proton symport, reversible | D-Glucuronate [extracellular space] + H+ [extracellular space] <-> D-Glucuronate [cytosol] + H+ [cytosol] | several | - | NP_845565.1 | -
L-glutamine transport via ABC system | ATP [cytosol] + H2O [cytosol] + L-Glutamine [extracellular space] -> ADP [cytosol] + L-Glutamine [cytosol] + H+ [cytosol] + Phosphate [cytosol] | several | 3.6.3.21 | (NP_843368.1 and NP_843369.1 and NP_843370.1) or (NP_843170.1 and NP_843171.1 and NP_843172.1 and NP_843173.1) | -
L glutamate transport via proton symport  reversible | L-Glutamate [extracellular space] + H+ [extracellular space] <-> L-Glutamate [cytosol] + H+ [cytosol] | several | - | NP_843906.1 or NP_844223.1 or NP_847618.1 | -
Na+/glutamate symport | L-Glutamate [extracellular space] + Sodium [extracellular space] -> L-Glutamate [cytosol] + Sodium [cytosol] | several | - | NP_843906.1 or NP_846695.1 | -
Glycerol 3 phosphate transport in via proton symport | Glycerol 3-phosphate [extracellular space] + H+ [extracellular space] -> Glycerol 3-phosphate [cytosol] + H+ [cytosol] | several | - | NP_843190.1 | -
Glycine betaine transport via ABC system | ATP [cytosol] + H2O [cytosol] + Glycine betaine [extracellular space] -> ADP [cytosol] + Glycine betaine [cytosol] + H+ [cytosol] + Phosphate [cytosol] | several | - | NP_844665.1 and NP_844666.1 | -
Glycine betaine transport via proton symport, reversible | Glycine betaine [extracellular space] + H+ [extracellular space] <-> Glycine betaine [cytosol] + H+ [cytosol] | several | - | NP_843089.1 or NP_847642.1 | -
Sn-Glycerol 3-phosphate transport via ABC system | ATP [cytosol] + H2O [cytosol] + Glycerol 3-phosphate [extracellular space] -> ADP [cytosol] + Glycerol 3-phosphate [cytosol] + H+ [cytosol] + Phosphate [cytosol] | several | 3.6.3.20 | NP_843101.1 and NP_843102.1 and NP_843103.1 | -
Glycerol-3-phosphate : phosphate antiporter | Phosphate [cytosol] + Glycerol 3-phosphate [extracellular space] -> Glycerol 3-phosphate [cytosol] + Phosphate [extracellular space] | several | - | NP_847660.1 | -
Hexadecanoate transport via proton symport | H+ [periplasm] + Hexadecanoate (n-C16:0) [periplasm] -> H+ [cytosol] + Hexadecanoate (n-C16:0) [cytosol] | several | - | NP_847719.1 | -
Hexanesulfonate transport via ABC system | ATP [cytosol] + H2O [cytosol] + Hexanesulfonate [extracellular space] -> ADP [cytosol] + H+ [cytosol] + Phosphate [cytosol] + Hexanesulfonate [cytosol] | several | - | NP_845256.1 and NP_845257.1 and NP_845258.1 | -
L histidine reversible transport via proton symport | H+ [extracellular space] + L-Histidine [extracellular space] <-> H+ [cytosol] + L-Histidine [cytosol] | several | - | NP_843029.1 or NP_843174.1 | -
Hydroquinone transport inout via proton symport | H+ [extracellular space] + Hydroquinone [extracellular space] <-> H+ [cytosol] + Hydroquinone [cytosol] | several | - | - | -
L isoleucine reversible transport via proton symport | H+ [extracellular space] + L-Isoleucine [extracellular space] <-> H+ [cytosol] + L-Isoleucine [cytosol] | several | - | NP_845463.1 or NP_846995.1 | -
Isethionate transport via ABC system | ATP [cytosol] + H2O [cytosol] + Isethionate [extracellular space] -> ADP [cytosol] + H+ [cytosol] + Phosphate [cytosol] + Isethionate [cytosol] | several | - | NP_845256.1 and NP_845257.1 and NP_845258.1 | -
Potassium ABC transporter | ATP [cytosol] + H2O [cytosol] + Potassium [extracellular space] -> ADP [cytosol] + H+ [cytosol] + Potassium [cytosol] + Phosphate [cytosol] | several | 3.6.3.12 | NP_843264.1 and NP_843265.1 and NP_843266.1 | -
Potassium transport via uniport (facilitated diffusion) | Potassium [extracellular space] -> Potassium [cytosol] | several | - | NP_847314.1 | -
Cysteate transport via ABC system | ATP [cytosol] + H2O [cytosol] + L-Cysteate [extracellular space] -> ADP [cytosol] + H+ [cytosol] + Phosphate [cytosol] + L-Cysteate [cytosol] | several | - | NP_845256.1 and NP_845257.1 and NP_845258.1 | -
L leucine reversible transport via proton symport | H+ [extracellular space] + L-Leucine [extracellular space] <-> H+ [cytosol] + L-Leucine [cytosol] | several | - | NP_845463.1 or NP_846995.1 | -
L lysine transport out via proton antiport reversible | L-Lysine [cytosol] + H+ [extracellular space] -> H+ [cytosol] + L-Lysine [extracellular space] | several | - | NP_844394.1 or NP_844737.1 or NP_845448.1 | -
Malate HNa lactate antiporter | L-Lactate [cytosol] + Sodium [cytosol] + 2 H+ [extracellular space] + L-Malate [extracellular space] -> 2 H+ [cytosol] + L-Malate [cytosol] + L-Lactate [extracellular space] + Sodium [extracellular space] | several | - | NP_844194.1 | -
L malate reversible transport via proton symport | H+ [extracellular space] + L-Malate [extracellular space] <-> H+ [cytosol] + L-Malate [cytosol] | several | - | NP_842922.1 | -
Namalate symporter | L-Malate [extracellular space] + Sodium [extracellular space] -> L-Malate [cytosol] + Sodium [cytosol] | several | - | NP_843112.1 | -
Maltose transport via ABC system | ATP [cytosol] + H2O [cytosol] + Maltose [extracellular space] -> ADP [cytosol] + H+ [cytosol] + Maltose [cytosol] + Phosphate [cytosol] | several | 3.6.3.19 | NP_846462.1 and NP_846463.1 and NP_846464.1 | -
MALTHPabc | ATP [cytosol] + H2O [cytosol] + Maltoheptaose [extracellular space] -> ADP [cytosol] + H+ [cytosol] + Maltoheptaose [cytosol] + Phosphate [cytosol] | several | - | - | -
D-mannose transport via PEP:Pyr PTS | Phosphoenolpyruvate [cytosol] + D-Mannose [extracellular space] -> D-Mannose 6-phosphate [cytosol] + Pyruvate [cytosol] | several | - | NP_843309.1 | -
L-methionine transport via ABC system | ATP [cytosol] + H2O [cytosol] + L-Methionine [extracellular space] -> ADP [cytosol] + H+ [cytosol] + L-Methionine [cytosol] + Phosphate [cytosol] | several | - | (NP_842737.1 and NP_842739.1 and NP_842861.1) or (NP_847400.1 and NP_847402.1 and NP_847403.1) | -
L methionine S oxide transport via ABC system | ATP [cytosol] + H2O [cytosol] + L Methionine S oxide [extracellular space] -> ADP [cytosol] + H+ [cytosol] + Phosphate [cytosol] + L Methionine S oxide [cytosol] | several | - | NP_847400.1 and NP_847402.1 and NP_847403.1 | -
Magnesium transport via ABC system | ATP [cytosol] + H2O [cytosol] + Magnesium [extracellular space] -> ADP [cytosol] + H+ [cytosol] + Magnesium [cytosol] + Phosphate [cytosol] | several | 3.6.3.2 | NP_844452.1 | -
Magnesium transport in/out via permease (no H+) | Magnesium [extracellular space] -> Magnesium [cytosol] | several | - | NP_846539.1 | -
Manganese transport via ABC system | ATP [cytosol] + H2O [cytosol] + Mn2+ [extracellular space] -> ADP [cytosol] + H+ [cytosol] + Mn2+ [cytosol] + Phosphate [cytosol] | several | 3.6.3.35 | NP_844437.1 or (NP_846729.1 and NP_846730.1) | -
Manganese transport in via proton symport | H+ [extracellular space] + Mn2+ [extracellular space] -> H+ [cytosol] + Mn2+ [cytosol] | several | - | NP_844295.1 | -
Methanesulfonate transport via ABC system | ATP [cytosol] + H2O [cytosol] + Methanesulfonate [extracellular space] -> ADP [cytosol] + H+ [cytosol] + Methanesulfonate [cytosol] + Phosphate [cytosol] | several | - | NP_845256.1 and NP_845257.1 and NP_845258.1 | -
Sodium proton antiporter (H:NA is 2) | Sodium [cytosol] + 2 H+ [extracellular space] -> 2 H+ [cytosol] + Sodium [extracellular space] | several | - | NP_846558.1 | -
O-antigen unit (O5) translocase | H+ [periplasm] + Undecaprenyl diphosphate galactose-rhamnose-mannose-abequose-acetyl [cytosol] -> H+ [cytosol] + Undecaprenyl diphosphate galactose-rhamnose-mannose-abequose-acetyl [periplasm] | several | - | - | -
O-antigen unit (O5) translocase | Undecaprenyl diphosphate galactose-rhamnose-mannose-abequose-acetyl [periplasm] -> Undecaprenyl diphosphate galactose-rhamnose-mannose-abequose-acetyl [extracellular space] | several | - | - | -
Octadecanoate transport via proton symport | H+ [periplasm] + Octadecanoate (n-C18:0) [periplasm] -> H+ [cytosol] + Octadecanoate (n-C18:0) [cytosol] | several | - | - | -
Ornithine transport in via proton symport | H+ [extracellular space] + L Ornithine [extracellular space] -> H+ [cytosol] + L Ornithine [cytosol] | several | - | NP_843160.1 | -
Phosphate transport via ABC system | ATP [cytosol] + H2O [cytosol] + Phosphate [extracellular space] -> ADP [cytosol] + H+ [cytosol] + 2 Phosphate [cytosol] | several | 3.6.3.27 | NP_846718.1 and NP_846719.1 and NP_846720.1 and NP_846721.1 | -
Phosphate transport in/out via three Na+ symporter | 3 Sodium [extracellular space] + Phosphate [extracellular space] -> 3 Sodium [cytosol] + Phosphate [cytosol] | several | - | NP_843306.1 | -
L-proline transport via ABC system | ATP [cytosol] + H2O [cytosol] + L-Proline [extracellular space] -> ADP [cytosol] + H+ [cytosol] + Phosphate [cytosol] + L-Proline [cytosol] | several | - | NP_844665.1 and NP_844666.1 | -
Riboflavin transport in via proton symport | H+ [extracellular space] + Riboflavin [extracellular space] -> H+ [cytosol] + Riboflavin [cytosol] | several | - | NP_843954.1 | -
L serine reversible transport via proton symport | H+ [extracellular space] + L-Serine [extracellular space] <-> H+ [cytosol] + L-Serine [cytosol] | several | - | NP_845595.1 or NP_845795.1 | -
Sulfate transport in via proton symport | H+ [extracellular space] + Sulfate [extracellular space] -> H+ [cytosol] + Sulfate [cytosol] | several | - | NP_843183.1 or NP_843327.1 | -
Sulfur diffusion | Sulfur [extracellular space] <-> Sulfur [cytosol] | several | - | none (spontaneous) | -
Sucrose transport via PEP:Pyr PTS | Phosphoenolpyruvate [cytosol] + Sucrose [extracellular space] -> Pyruvate [cytosol] + Sucrose 6-phosphate [cytosol] | several | - | (NP_843278.1 and NP_846501.1 and NP_846502.1) or (NP_843341.1 and NP_846501.1 and NP_846502.1) | -
Sulfoacetate transport via ABC system | ATP [cytosol] + H2O [cytosol] + Sulfoacetate [extracellular space] -> ADP [cytosol] + H+ [cytosol] + Phosphate [cytosol] + Sulfoacetate [cytosol] | several | - | NP_845256.1 and NP_845257.1 and NP_845258.1 | -
Taurine transport via ABC system | ATP [cytosol] + H2O [cytosol] + Taurine [extracellular space] -> ADP [cytosol] + H+ [cytosol] + Phosphate [cytosol] + Taurine [cytosol] | several | 3.6.3.36 | NP_845256.1 and NP_845257.1 and NP_845258.1 | -
Thiamine transport via ABC system | ATP [cytosol] + H2O [cytosol] + Thiamin [extracellular space] -> ADP [cytosol] + H+ [cytosol] + Phosphate [cytosol] + Thiamin [cytosol] | several | - | - | -
Thymidine transport in via proton symport | H+ [extracellular space] + Thymidine [extracellular space] -> H+ [cytosol] + Thymidine [cytosol] | several | - | NP_844304.1 or NP_845324.1 or NP_847475.1 or NP_847639.1 | -
Trehalose transport via PEP:Pyr PTS | Phosphoenolpyruvate [cytosol] + Trehalose [extracellular space] -> Pyruvate [cytosol] + Alpha,alpha'-Trehalose 6-phosphate [cytosol] | several | 2.7.1.69 | NP_843162.1 and NP_846501.1 and NP_846502.1 | -
Uracil transport in via proton symport | H+ [extracellular space] + Uracil [extracellular space] -> H+ [cytosol] + Uracil [cytosol] | several | - | NP_846270.1 | -
Urate permease | H+ [extracellular space] + Urate [extracellular space] <-> H+ [cytosol] + Urate [cytosol] | several | - | NP_844041.1 or NP_846936.1 | -
L valine reversible transport via proton symport | H+ [extracellular space] + L-Valine [extracellular space] <-> H+ [cytosol] + L-Valine [cytosol] | several | - | NP_845463.1 or NP_846995.1 | -
Xanthine transport in via proton symport | H+ [extracellular space] + Xanthine [extracellular space] -> H+ [cytosol] + Xanthine [cytosol] | several | - | NP_844041.1 | -
Calcium efflux  via ABC system | ATP [cytosol] + Calcium [cytosol] + H2O [cytosol] -> ADP [cytosol] + H+ [cytosol] + Phosphate [cytosol] + Calcium [extracellular space] | several | 3.6.3, 3.6.3.8 | NP_846254.1 | -
Calcium transport inout via proton antiporter | Calcium [cytosol] + H+ [extracellular space] <-> H+ [cytosol] + Calcium [extracellular space] | several | - | NP_842962.1 | -
Citrate transport in via Ca complex | Calcium [extracellular space] + Citrate [extracellular space] + H+ [extracellular space] -> Calcium [cytosol] + Citrate [cytosol] + H+ [cytosol] | several | - | NP_843095.1 | -
Nitrite transport in via proton symport, reversible | H+ [extracellular space] + Nitrite [extracellular space] <-> H+ [cytosol] + Nitrite [cytosol] | several | - | NP_843787.1 | -
Nitrite transport out via proton antiport | Nitrite [cytosol] + H+ [extracellular space] -> H+ [cytosol] + Nitrite [extracellular space] | several | - | NP_843787.1 or NP_844536.1 | -
D-ribose transport via ABC system | ATP [cytosol] + H2O [cytosol] + D-Ribose [extracellular space] -> ADP [cytosol] + H+ [cytosol] + Phosphate [cytosol] + D-Ribose [cytosol] | several | 3.6.3.17 | NP_843194.1 and NP_843195.2 and NP_843196.1 and NP_843197.1 | -
D ribose transport out via ABC system | ATP [cytosol] + H2O [cytosol] + D-Ribose [cytosol] -> ADP [cytosol] + H+ [cytosol] + Phosphate [cytosol] + D-Ribose [extracellular space] | several | - | NP_843194.1 and NP_843195.2 and NP_843196.1 and NP_843197.1 | -
Zinc transport out via antiport | Zinc [cytosol] + H+ [extracellular space] + Potassium [extracellular space] -> H+ [cytosol] + Potassium [cytosol] + Zinc [extracellular space] | several | - | NP_844186.1 | -
Zinc transport via ABC system | ATP [cytosol] + H2O [cytosol] + Zinc [extracellular space] -> ADP [cytosol] + H+ [cytosol] + Phosphate [cytosol] + Zinc [cytosol] | several | 3.6.3.5 | NP_844437.1 or (NP_846729.1 and NP_846730.1) | -

Genes: NP_843038.1, NP_846501.1, NP_846502.1, NP_847475.1, NP_842922.1, NP_843906.1, NP_846103.1, NP_845256.1, NP_845257.1, NP_845258.1, NP_846254.1, NP_842962.1, NP_842954.1, NP_843128.1, NP_844186.1, NP_844665.1, NP_844666.1, NP_843095.1, NP_845003.1, NP_845004.1, NP_842707.1, NP_842708.1, NP_842709.1, NP_844321.1, NP_846109.1, NP_844304.1, NP_845324.1, NP_847639.1, NP_843169.1, NP_844763.1, NP_845795.1, NP_847477.1, NP_842748.1, NP_842749.1, NP_842752.1, NP_843670.1, NP_846886.1, NP_847255.1, NP_845808.1, NP_846115.1, NP_846116.1, NP_843146.1, NP_843147.1, NP_843148.1, NP_845893.1, NP_846097.1, NP_845565.1, NP_842728.1, NP_846503.1, NP_843368.1, NP_843369.1, NP_843370.1, NP_843170.1, NP_843171.1, NP_843172.1, NP_843173.1, NP_844223.1, NP_847618.1, NP_846695.1, NP_843190.1, NP_843089.1, NP_847642.1, NP_843101.1, NP_843102.1, NP_843103.1, NP_847660.1, NP_847719.1, NP_843029.1, NP_843174.1, NP_845463.1, NP_846995.1, NP_843264.1, NP_843265.1, NP_843266.1, NP_847314.1, NP_844394.1, NP_844737.1, NP_845448.1, NP_844194.1, NP_843112.1, NP_846462.1, NP_846463.1, NP_846464.1, NP_843309.1, NP_842737.1, NP_842739.1, NP_842861.1, NP_847400.1, NP_847402.1, NP_847403.1, NP_844452.1, NP_846539.1, NP_844437.1, NP_846729.1, NP_846730.1, NP_844295.1, NP_846558.1, NP_843787.1, NP_844536.1, NP_843160.1, NP_846718.1, NP_846719.1, NP_846720.1, NP_846721.1, NP_843306.1, NP_843194.1, NP_843195.2, NP_843196.1, NP_843197.1, NP_843954.1, NP_845595.1, NP_843183.1, NP_843327.1, NP_843278.1, NP_843341.1, NP_843162.1, NP_846270.1, NP_844041.1, NP_846936.1